Nicotinate and nicotinamide metabolism in Anaeromyxobacter sp. Fw109-5
Subsystem of KBase model GCF_000017505.1, a genome-scale metabolic model of Anaeromyxobacter sp. Fw109-5. It holds 14 reactions and 16 genes.
The model file names no subsystems; reactions are grouped by the subsystem or pathway that their identifiers have in BiGG, VMH, KEGG or MetaCyc, so a group may be only a fragment of its pathway.

reaction | equation | compartment | EC | gene rule | PMID
Nicotinamide ribonucleotide phosphohydrolase | H2O + Nicotinamide ribonucleotide => Phosphate + N-Ribosylnicotinamide | cytosol | 3.1.3.5 | ANAE109_RS17450 | -
N-Ribosylnicotinamide:orthophosphate ribosyltransferase | Phosphate + N-Ribosylnicotinamide <=> H+ + Nicotinamide + Ribose 1-phosphate | cytosol | 2.4.2.1 | ANAE109_RS03405 | -
Nicotinamide amidohydrolase | H2O + Nicotinamide => NH3 + Niacin | cytosol | 3.5.1.19, 3.5.1.4 | ANAE109_RS12520 | -
Nicotinate D-ribonucleoside:orthophosphate ribosyltransferase | Phosphate + Nicotinate D-ribonucleoside <=> H+ + Niacin + Ribose 1-phosphate | cytosol | 2.4.2.1 | ANAE109_RS03405 | -
Nicotinate D-ribonucleotide:diphosphate phosphoribosyltransferase | PPi + Nicotinate ribonucleotide <=> PRPP + Niacin | cytosol | 2.4.2.11 | ANAE109_RS19455 | -
Nicotinate-nucleotide:pyrophosphate phosphoribosyltransferase (carboxylating) | H+ + PRPP + Quinolinate => CO2 + PPi + Nicotinate ribonucleotide | cytosol | 2.4.2.19 | ANAE109_RS07530 | -
Nicotinate D-ribonucleotide phosphohydrolase | H2O + Nicotinate ribonucleotide => Phosphate + Nicotinate D-ribonucleoside | cytosol | 3.1.3.5 | ANAE109_RS17450 | -
ATP:nicotinamide-nucleotide adenylyltransferase | ATP + Nicotinate ribonucleotide <=> PPi + Deamido-NAD | cytosol | 2.7.7.1, 2.7.7.18 | ANAE109_RS07460 | -
Deamido-NAD+:L-glutamine amido-ligase (AMP-forming) | H2O + ATP + L-Glutamine + Deamido-NAD => NAD + PPi + AMP + L-Glutamate + 2 H+ | cytosol | 6.3.5.1 | ANAE109_RS01580 | -
deamido-NAD+:ammonia ligase (AMP-forming) | ATP + NH3 + Deamido-NAD => NAD + PPi + AMP + 2 H+ | cytosol | 6.3.1.5, 6.3.5.1 | ANAE109_RS06340 and ANAE109_RS01580 | -
NADPH:NAD+ oxidoreductase (B-specific) | NAD + NADPH <=> NADH + NADP | cytosol | 1.6.1.1, 1.6.1.2, 1.6.1.3 | ANAE109_RS20240 or (ANAE109_RS15235 and ANAE109_RS15240) or ANAE109_RS15245 | -
ATP:NAD+ 2'-phosphotransferase | ATP + NAD <=> NADP + ADP + H+ | cytosol | 2.7.1.23 | ANAE109_RS03975 | -
L-aspartate:oxygen oxidoreductase | O2 + L-Aspartate => H2O2 + H+ + Iminoaspartate | cytosol | 1.4.3.16 | ANAE109_RS16235 and ANAE109_RS18925 | -
glycerone phosphate:iminosuccinate alkyltransferase (cyclizing) | Glycerone-phosphate + Iminoaspartate => 2 H2O + Phosphate + Quinolinate | cytosol | 2.5.1.72 | ANAE109_RS17510 | -